Cholesterol biosynthesis in Bombus impatiens

Class: Steroid biosynthesis. Proteins placed by automatic annotation (unreviewed entries).

Member: diphosphomevalonate decarboxylase (EC 4.1.1.33). Genes: LOC100747232 (A0A6P8LAY8)
  (R)-5-diphosphomevalonate + ATP = isopentenyl diphosphate + ADP + CO2 + phosphate [RHEA:23732]
